Acetyl-CoA biosynthesis in Lachnospira eligens ATCC 27750

Class: Metabolic intermediate biosynthesis. Proteins placed by automatic annotation (unreviewed entries).

Sub-pathway: acetyl-CoA from acetate
Step 1 of 2: acetate kinase (EC 2.7.2.1). Genes: ackA (EUBELI_01064, C4Z0F2)
  acetate + ATP = acetyl phosphate + ADP [RHEA:11352]
